A KEGG organism pathway
Organism: Antennarius striatus (striated frogfish) (Eukaryotes > Animals > Fishes > other Teleostei)
The steps and any description are KEGG's general ones. This genome's genes are matched to them by orthology.

[Reactions]
* (1R,2S)-Naphthalene 1,2-oxide => (1R)-Hydroxy-(2R)-glutathionyl-1,2-dihydronaphthalene. (1R,2S)-Naphthalene 1,2-oxide + Glutathione <=> (1R)-Hydroxy-(2R)-glutathionyl-1,2-dihydronaphthalene (R07002, EC 2.5.1.18). Catalysed by glutathione S-transferase: 137588327, 137589319, gstt2 (137592926), gstt1b (137603122), 137603412, 137603543, 137607146, 137607147, 137607148, 137607458, mgst3b (137611328), mgst3a (137612656); glutathione S-transferase kappa 1: gstk1 (137601344).
* (1R,2S)-Naphthalene 1,2-oxide => 1,2-Dihydronaphthalene-1,2-diol. (1R,2S)-Naphthalene 1,2-oxide + H2O <=> 1,2-Dihydronaphthalene-1,2-diol (R07013, EC 3.3.2.9). Catalysed by microsomal epoxide hydrolase: ephx5 (137603608), ephx1 (137613282).
* 1,2-Dihydronaphthalene-1,2-diol => Naphthalene-1,2-diol. 1,2-Dihydronaphthalene-1,2-diol + NADP+ <=> Naphthalene-1,2-diol + NADPH + H+ (R07015, EC 1.3.1.20). Catalysed by dihydrodiol dehydrogenase / D-xylose 1-dehydrogenase (NADP): 137594005, dhdh.2 (137594249), 137597893.
* (1S,2R)-Naphthalene 1,2-oxide => (1R)-Glutathionyl-(2R)-hydroxy-1,2-dihydronaphthalene. (1S,2R)-Naphthalene 1,2-oxide + Glutathione <=> (1R)-Glutathionyl-(2R)-hydroxy-1,2-dihydronaphthalene (R07003, EC 2.5.1.18). Catalysed by glutathione S-transferase: 137588327, 137589319, gstt2, gstt1b, 137603412, 137603543, 137607146, 137607147, 137607148, 137607458, mgst3b, mgst3a; glutathione S-transferase kappa 1: gstk1.
* (1S,2R)-Naphthalene 1,2-oxide => (1S)-Hydroxy-(2S)-glutathionyl-1,2-dihydronaphthalene. (1S,2R)-Naphthalene 1,2-oxide + Glutathione <=> (1S)-Hydroxy-(2S)-glutathionyl-1,2-dihydronaphthalene (R07004, EC 2.5.1.18). Catalysed by glutathione S-transferase: 137588327, 137589319, gstt2, gstt1b, 137603412, 137603543, 137607146, 137607147, 137607148, 137607458, mgst3b, mgst3a; glutathione S-transferase kappa 1: gstk1.
* (1S,2R)-Naphthalene 1,2-oxide => 1,2-Dihydronaphthalene-1,2-diol. (1S,2R)-Naphthalene 1,2-oxide + H2O <=> 1,2-Dihydronaphthalene-1,2-diol (R07014, EC 3.3.2.9). Catalysed by microsomal epoxide hydrolase: ephx5, ephx1.
* 1-Nitronaphthalene-7,8-oxide => 1-Nitro-7-hydroxy-8-glutathionyl-7,8-dihydronaphthalene. 1-Nitronaphthalene-7,8-oxide + Glutathione <=> 1-Nitro-7-hydroxy-8-glutathionyl-7,8-dihydronaphthalene (R07023, EC 2.5.1.18). Catalysed by glutathione S-transferase: 137588327, 137589319, gstt2, gstt1b, 137603412, 137603543, 137607146, 137607147, 137607148, 137607458, mgst3b, mgst3a; glutathione S-transferase kappa 1: gstk1.
* 1-Nitronaphthalene-7,8-oxide => 1-Nitro-7-glutathionyl-8-hydroxy-7,8-dihydronaphthalene. 1-Nitronaphthalene-7,8-oxide + Glutathione <=> 1-Nitro-7-glutathionyl-8-hydroxy-7,8-dihydronaphthalene (R07024, EC 2.5.1.18). Catalysed by glutathione S-transferase: 137588327, 137589319, gstt2, gstt1b, 137603412, 137603543, 137607146, 137607147, 137607148, 137607458, mgst3b, mgst3a; glutathione S-transferase kappa 1: gstk1.
* 1-Nitronaphthalene-5,6-oxide => 1-Nitro-5-hydroxy-6-glutathionyl-5,6-dihydronaphthalene. 1-Nitronaphthalene-5,6-oxide + Glutathione <=> 1-Nitro-5-hydroxy-6-glutathionyl-5,6-dihydronaphthalene (R07025, EC 2.5.1.18). Catalysed by glutathione S-transferase: 137588327, 137589319, gstt2, gstt1b, 137603412, 137603543, 137607146, 137607147, 137607148, 137607458, mgst3b, mgst3a; glutathione S-transferase kappa 1: gstk1.
* 1-Nitronaphthalene-5,6-oxide => 1-Nitro-5-glutathionyl-6-hydroxy-5,6-dihydronaphthalene. 1-Nitronaphthalene-5,6-oxide + Glutathione <=> 1-Nitro-5-glutathionyl-6-hydroxy-5,6-dihydronaphthalene (R07026, EC 2.5.1.18). Catalysed by glutathione S-transferase: 137588327, 137589319, gstt2, gstt1b, 137603412, 137603543, 137607146, 137607147, 137607148, 137607458, mgst3b, mgst3a; glutathione S-transferase kappa 1: gstk1.
* 1-Nitronaphthalene-5,6-oxide => 1-Nitro-5,6-dihydroxy-dihydronaphthalene. 1-Nitronaphthalene-5,6-oxide + H2O <=> 1-Nitro-5,6-dihydroxy-dihydronaphthalene (R07027, EC 3.3.2.9). Catalysed by microsomal epoxide hydrolase: ephx5, ephx1.
* Bromobenzene-3,4-oxide => 3,4-Dihydro-3-hydroxy-4-S-glutathionyl bromobenzene. Bromobenzene-3,4-oxide + Glutathione <=> 3,4-Dihydro-3-hydroxy-4-S-glutathionyl bromobenzene (R07069, EC 2.5.1.18). Catalysed by glutathione S-transferase: 137588327, 137589319, gstt2, gstt1b, 137603412, 137603543, 137607146, 137607147, 137607148, 137607458, mgst3b, mgst3a; glutathione S-transferase kappa 1: gstk1.
* Bromobenzene-3,4-oxide => Bromobenzene-3,4-dihydrodiol. Bromobenzene-3,4-oxide + H2O <=> Bromobenzene-3,4-dihydrodiol (R07071, EC 3.3.2.9). Catalysed by microsomal epoxide hydrolase: ephx5, ephx1.
* Bromobenzene-2,3-oxide => 2,3-Dihydro-2-S-glutathionyl-3-hydroxy bromobenzene. Bromobenzene-2,3-oxide + Glutathione <=> 2,3-Dihydro-2-S-glutathionyl-3-hydroxy bromobenzene (R07070, EC 2.5.1.18). Catalysed by glutathione S-transferase: 137588327, 137589319, gstt2, gstt1b, 137603412, 137603543, 137607146, 137607147, 137607148, 137607458, mgst3b, mgst3a; glutathione S-transferase kappa 1: gstk1.
* Bromobenzene-2,3-oxide => Bromobenzene-2,3-dihydrodiol. Bromobenzene-2,3-oxide + H2O <=> Bromobenzene-2,3-dihydrodiol (R07072, EC 3.3.2.9). Catalysed by microsomal epoxide hydrolase: ephx5, ephx1.
* Benzo[a]pyrene => Benzo[a]pyrene-4,5-oxide + Benzo[a]pyrene-9,10-oxide + Benzo[a]pyrene-7,8-oxide. Benzo[a]pyrene + NADPH + Oxygen + H+ <=> Benzo[a]pyrene-9,10-oxide + NADP+ + H2O (R07079, EC 1.14.14.1). Catalysed by cytochrome P450 family 1 subfamily B1: cyp1b1 (137604207).
* Benzo[a]pyrene-7,8-oxide => Benzo[a]pyrene-7,8-dihydrodiol. Benzo[a]pyrene-7,8-oxide + H2O <=> Benzo[a]pyrene-7,8-dihydrodiol (R07082, EC 3.3.2.9). Catalysed by microsomal epoxide hydrolase: ephx5, ephx1.
* Benzo[a]pyrene-7,8-dihydrodiol => 7,8-Dihydro-7-hydroxy-8-S-glutathionyl-benzo[a]pyrene. Benzo[a]pyrene-7,8-dihydrodiol + Glutathione <=> 7,8-Dihydro-7-hydroxy-8-S-glutathionyl-benzo[a]pyrene + H2O (R07084, EC 2.5.1.18). Catalysed by glutathione S-transferase: 137588327, 137589319, gstt2, gstt1b, 137603412, 137603543, 137607146, 137607147, 137607148, 137607458, mgst3b, mgst3a; glutathione S-transferase kappa 1: gstk1.
* Benzo[a]pyrene-7,8-dihydrodiol => Benzo[a]pyrene-7,8-dihydrodiol-9,10-oxide. Benzo[a]pyrene-7,8-dihydrodiol + NADPH + Oxygen + H+ <=> Benzo[a]pyrene-7,8-dihydrodiol-9,10-oxide + NADP+ + H2O (R07085, EC 1.14.14.1). Catalysed by cytochrome P450 family 1 subfamily B1: cyp1b1.
* 9-Hydroxybenzo[a]pyrene => 9-Hydroxybenzo[a]pyrene-4,5-oxide. 9-Hydroxybenzo[a]pyrene + NADPH + Oxygen + H+ <=> 9-Hydroxybenzo[a]pyrene-4,5-oxide + NADP+ + H2O (R07087, EC 1.14.14.1). Catalysed by cytochrome P450 family 1 subfamily B1: cyp1b1.
* Benzo[a]pyrene-4,5-oxide => 4,5-Dihydro-4-hydroxy-5-S-glutathionyl-benzo[a]pyrene. Benzo[a]pyrene-4,5-oxide + Glutathione <=> 4,5-Dihydro-4-hydroxy-5-S-glutathionyl-benzo[a]pyrene (R07083, EC 2.5.1.18). Catalysed by glutathione S-transferase: 137588327, 137589319, gstt2, gstt1b, 137603412, 137603543, 137607146, 137607147, 137607148, 137607458, mgst3b, mgst3a; glutathione S-transferase kappa 1: gstk1.
* Benzo[a]pyrene => Benzo[a]pyrene-4,5-oxide + Benzo[a]pyrene-9,10-oxide + Benzo[a]pyrene-7,8-oxide. Benzo[a]pyrene + NADPH + Oxygen + H+ <=> Benzo[a]pyrene-7,8-oxide + NADP+ + H2O (R07080, EC 1.14.14.1). Catalysed by cytochrome P450 family 1 subfamily B1: cyp1b1.
* Benzo[a]pyrene => Benzo[a]pyrene-4,5-oxide + Benzo[a]pyrene-9,10-oxide + Benzo[a]pyrene-7,8-oxide. Benzo[a]pyrene + NADPH + Oxygen + H+ <=> Benzo[a]pyrene-4,5-oxide + NADP+ + H2O (R07081, EC 1.14.14.1). Catalysed by cytochrome P450 family 1 subfamily B1: cyp1b1.
* 2,2-Dichloroacetaldehyde => S-(2,2-Dichloro-1-hydroxy)ethyl glutathione. 2,2-Dichloroacetaldehyde + Glutathione <=> S-(2,2-Dichloro-1-hydroxy)ethyl glutathione (R07091, EC 2.5.1.18). Catalysed by glutathione S-transferase: 137588327, 137589319, gstt2, gstt1b, 137603412, 137603543, 137607146, 137607147, 137607148, 137607458, mgst3b, mgst3a; glutathione S-transferase kappa 1: gstk1.
* 1,1-Dichloroethylene epoxide => 2-(S-Glutathionyl)acetyl chloride. 1,1-Dichloroethylene epoxide + Glutathione <=> 2-(S-Glutathionyl)acetyl chloride + Hydrochloric acid (R07092, EC 2.5.1.18). Catalysed by glutathione S-transferase: 137588327, 137589319, gstt2, gstt1b, 137603412, 137603543, 137607146, 137607147, 137607148, 137607458, mgst3b, mgst3a; glutathione S-transferase kappa 1: gstk1.
* 2-(S-Glutathionyl)acetyl chloride => 2-(S-Glutathionyl)acetyl glutathione. 2-(S-Glutathionyl)acetyl chloride + Glutathione <=> 2-(S-Glutathionyl)acetyl glutathione + Hydrochloric acid (R07094, EC 2.5.1.18). Catalysed by glutathione S-transferase: 137588327, 137589319, gstt2, gstt1b, 137603412, 137603543, 137607146, 137607147, 137607148, 137607458, mgst3b, mgst3a; glutathione S-transferase kappa 1: gstk1.
* Chloroacetyl chloride => S-(2-Chloroacetyl)glutathione. Chloroacetyl chloride + Glutathione <=> S-(2-Chloroacetyl)glutathione + Hydrochloric acid (R07093, EC 2.5.1.18). Catalysed by glutathione S-transferase: 137588327, 137589319, gstt2, gstt1b, 137603412, 137603543, 137607146, 137607147, 137607148, 137607458, mgst3b, mgst3a; glutathione S-transferase kappa 1: gstk1.
* Chloral hydrate => Trichloroacetate. Chloral hydrate + NAD+ <=> Trichloroacetate + NADH + H+ (R07104, EC 1.2.1.5). Catalysed by aldehyde dehydrogenase (NAD(P)+): aldh3b4 (137592632), aldh3b1 (137609931).
* Chloral hydrate => Trichloroethanol. Chloral hydrate + NADH + H+ <=> Trichloroethanol + NAD+ + H2O (R07105, EC 1.1.1.1). Catalysed by S-(hydroxymethyl)glutathione dehydrogenase / alcohol dehydrogenase: 137602839, 137610578, 137610764, 137610865, 137611267, 137611392.
* Trichloroethanol <=> Trichloroethanol glucuronide. Trichloroethanol + UDP-glucuronate <=> Trichloroethanol glucuronide + UDP (R07106, EC 2.4.1.17). Catalysed by glucuronosyltransferase: ugt5g1 (137590489), 137592205, 137592206, 137593089, 137593090, 137593581, 137594227, 137595016, 137604626, 137605308, 137605382, 137612539.
* Trichloroethene => S-(1,2-Dichlorovinyl)glutathione. Trichloroethene + Glutathione <=> S-(1,2-Dichlorovinyl)glutathione + Hydrochloric acid (R07100, EC 2.5.1.18). Catalysed by glutathione S-transferase: 137588327, 137589319, gstt2, gstt1b, 137603412, 137603543, 137607146, 137607147, 137607148, 137607458, mgst3b, mgst3a; glutathione S-transferase kappa 1: gstk1.
* 2-Bromoacetaldehyde => S-(Formylmethyl)glutathione. 2-Bromoacetaldehyde + Glutathione <=> S-(Formylmethyl)glutathione + Hydrobromic acid (R07116, EC 2.5.1.18). Catalysed by glutathione S-transferase: 137588327, 137589319, gstt2, gstt1b, 137603412, 137603543, 137607146, 137607147, 137607148, 137607458, mgst3b, mgst3a; glutathione S-transferase kappa 1: gstk1.
* 1,2-Dibromoethane => Glutathione episulfonium ion. 1,2-Dibromoethane + Glutathione + H+ <=> Glutathione episulfonium ion + 2 Hydrobromic acid (R07113, EC 2.5.1.18). Catalysed by glutathione S-transferase: 137588327, 137589319, gstt2, gstt1b, 137603412, 137603543, 137607146, 137607147, 137607148, 137607458, mgst3b, mgst3a; glutathione S-transferase kappa 1: gstk1.
* Aflatoxin B1-exo-8,9-epoxide => Aflatoxin B1exo-8,9-epoxide-GSH. Aflatoxin B1-exo-8,9-epoxide + Glutathione <=> Aflatoxin B1exo-8,9-epoxide-GSH (R09409, EC 2.5.1.18). Catalysed by glutathione S-transferase: 137588327, 137589319, gstt2, gstt1b, 137603412, 137603543, 137607146, 137607147, 137607148, 137607458, mgst3b, mgst3a; glutathione S-transferase kappa 1: gstk1.
* Aflatoxin B1-exo-8,9-epoxide => Aflatoxin B1 diol. Aflatoxin B1-exo-8,9-epoxide + H2O <=> Aflatoxin B1 diol (R09410, EC 3.3.2.9). Catalysed by microsomal epoxide hydrolase: ephx5, ephx1.
* Aflatoxin B1 dialdehyde <=> 1,2,3,4-Tetrahydro-alpha,7-dihydroxy-beta-(hydroxymethyl)-9-methoxy-3,4-dioxocyclopenta[c][1]benzopyran-6-propanal (R09412). Catalysed by aflatoxin B1 aldehyde reductase: 137595589, akr7a3 (137595973).
* 1,2,3,4-Tetrahydro-alpha,7-dihydroxy-beta-(hydroxymethyl)-9-methoxy-3,4-dioxocyclopenta[c][1]benzopyran-6-propanal <=> 6-[2,3-Dihydroxy-1-(hydroxymethyl)propyl]-1,2-dihydro-7-hydroxy-9-methoxy-cyclopenta[c][1]benzopyran-3,4-dione (R09414). Catalysed by aflatoxin B1 aldehyde reductase: 137595589, akr7a3.
* Aflatoxin B1 dialdehyde <=> alpha-(1,2-Dihydroxyethyl)-1,2,3,4-tetrahydro-7-hydroxy-9-methoxy-3,4-dioxocyclopenta[c][1]benzopyran-6-acetaldehyde (R09413). Catalysed by aflatoxin B1 aldehyde reductase: 137595589, akr7a3.
* alpha-(1,2-Dihydroxyethyl)-1,2,3,4-tetrahydro-7-hydroxy-9-methoxy-3,4-dioxocyclopenta[c][1]benzopyran-6-acetaldehyde <=> 6-[2,3-Dihydroxy-1-(hydroxymethyl)propyl]-1,2-dihydro-7-hydroxy-9-methoxy-cyclopenta[c][1]benzopyran-3,4-dione (R09415). Catalysed by aflatoxin B1 aldehyde reductase: 137595589, akr7a3.
* 7,12-Dimethylbenz[a]anthracene => 1a,11b-Dihydro-4,9-dimethylbenz[a]anthra[3,4-b]oxirene. 7,12-Dimethylbenz[a]anthracene + Oxygen + NADPH + H+ <=> 1a,11b-Dihydro-4,9-dimethylbenz[a]anthra[3,4-b]oxirene + H2O + NADP+ (R09416, EC 1.14.14.1). Catalysed by cytochrome P450 family 1 subfamily B1: cyp1b1.
* 1a,11b-Dihydro-4,9-dimethylbenz[a]anthra[3,4-b]oxirene => trans-3,4-Dihydro-3,4-dihydroxy-7,12-dimethylbenz[a]anthracene. 1a,11b-Dihydro-4,9-dimethylbenz[a]anthra[3,4-b]oxirene + H2O <=> trans-3,4-Dihydro-3,4-dihydroxy-7,12-dimethylbenz[a]anthracene (R09417, EC 3.3.2.9). Catalysed by microsomal epoxide hydrolase: ephx5, ephx1.
* trans-3,4-Dihydro-3,4-dihydroxy-7,12-dimethylbenz[a]anthracene => (1aalpha,2beta,3alpha,11calpha)-1a,2,3,11c-Tetrahydro-6,11-dimethylbenzo[6,7]phenanthro[3,4-b]oxirene-2,3-diol. trans-3,4-Dihydro-3,4-dihydroxy-7,12-dimethylbenz[a]anthracene + Oxygen + NADPH + H+ <=> (1aalpha,2beta,3alpha,11calpha)-1a,2,3,11c-Tetrahydro-6,11-dimethylbenzo[6,7]phenanthro[3,4-b]oxirene-2,3-diol + H2O + NADP+ (R09418, EC 1.14.14.1). Catalysed by cytochrome P450 family 1 subfamily B1: cyp1b1.
* 4-(N-Nitrosomethylamino)-1-(3-pyridyl)-1-butanone => 4-(Methylnitrosamino)-1-(3-pyridyl)-1-butanol. 4-(N-Nitrosomethylamino)-1-(3-pyridyl)-1-butanone + NADPH + H+ <=> 4-(Methylnitrosamino)-1-(3-pyridyl)-1-butanol + NADP+ (R09420, EC 1.1.1.146, 1.1.1.184). Catalysed by carbonyl reductase 1: 137603619, 137604184, 137604185; corticosteroid 11-beta-dehydrogenase isozyme 1: hsd11b1la (137598758).
* Links 4-(Methylnitrosamino)-1-(3-pyridyl)-1-butanol and 4-(Methylnitrosamino)-1-(3-pyridyl)-1-butanol glucuronide. 4-(Methylnitrosamino)-1-(3-pyridyl)-1-butanol + UDP-glucuronate <=> 4-(Methylnitrosamino)-1-(3-pyridyl)-1-butanol glucuronide + UDP (R09426, EC 2.4.1.17). Catalysed by glucuronosyltransferase: ugt5g1, 137592205, 137592206, 137593089, 137593090, 137593581, 137594227, 137595016, 137604626, 137605308, 137605382, 137612539.
* Links 4-(Methylnitrosamino)-1-(3-pyridyl)-1-butanol and NNAL-N-glucuronide. 4-(Methylnitrosamino)-1-(3-pyridyl)-1-butanol + UDP-glucuronate <=> NNAL-N-glucuronide + UDP (R09427, EC 2.4.1.17). Catalysed by glucuronosyltransferase: ugt5g1, 137592205, 137592206, 137593089, 137593090, 137593581, 137594227, 137595016, 137604626, 137605308, 137605382, 137612539.
* 7,12-Dimethylbenz[a]anthracene => 7,12-Dimethylbenz[a]anthracene 5,6-oxide. 7,12-Dimethylbenz[a]anthracene + Oxygen + NADPH + H+ <=> 7,12-Dimethylbenz[a]anthracene 5,6-oxide + H2O + NADP+ (R09442, EC 1.14.14.1). Catalysed by cytochrome P450 family 1 subfamily B1: cyp1b1.
* 7,12-Dimethylbenz[a]anthracene 5,6-oxide => trans-5,6-Dihydro-5,6-dihydroxy-7,12-dimethylbenz[a]anthracene. 7,12-Dimethylbenz[a]anthracene 5,6-oxide + H2O <=> trans-5,6-Dihydro-5,6-dihydroxy-7,12-dimethylbenz[a]anthracene (R09443, EC 3.3.2.9). Catalysed by microsomal epoxide hydrolase: ephx5, ephx1.

Name of this pathway: Metabolism of xenobiotics by cytochrome P450 - Antennarius striatus (striated frogfish)
KEGG pathway astr00980
Class: Metabolism > Xenobiotics biodegradation and metabolism
